Nicotinate and nicotinamide metabolism - Kosakonia sp. MUSA4
KEGG pathway kou00760
Organism: Kosakonia sp. MUSA4 (Prokaryotes > Bacteria > Enterobacteria > Kosakonia)
Derived from the reference map by orthology, which does not show that the pathway is active here.
Class: Metabolism > Metabolism of cofactors and vitamins

NAD biosynthesis, aspartate => quinolinate => NAD (module M00115, complete in this genome):
1. L-Aspartate => Iminoaspartate. L-Aspartate + Oxygen <=> Iminoaspartate + Hydrogen peroxide (R00481, EC 1.4.3.16). Catalysed by L-aspartate oxidase: C0557_18945.
2. Iminoaspartate => Quinolinate. Quinolinate + 2 H2O + Orthophosphate <=> Iminoaspartate + Glycerone phosphate (R04292, EC 2.5.1.72). Catalysed by quinolinate synthase: C0557_07235.
3. Quinolinate => Nicotinate D-ribonucleotide. Nicotinate D-ribonucleotide + Diphosphate + CO2 <=> Quinolinate + 5-Phospho-alpha-D-ribose 1-diphosphate (R03348, EC 2.4.2.19). Catalysed by nicotinate-nucleotide pyrophosphorylase (carboxylating): C0557_03195.
4. Nicotinate D-ribonucleotide <=> Deamino-NAD+. ATP + Nicotinate D-ribonucleotide <=> Diphosphate + Deamino-NAD+ (R03005, EC 2.7.7.1, 2.7.7.18). Catalysed by nicotinate-nucleotide adenylyltransferase: C0557_06820; HTH-type transcriptional regulator, transcriptional repressor of NAD biosynthesis genes: C0557_02650.
5. Deamino-NAD+ => NAD+. ATP + Deamino-NAD+ + Ammonia <=> AMP + Diphosphate + NAD+ (R00189, EC 6.3.1.5). Catalysed by NAD+ synthase: nadE (C0557_09850).

Further reactions:
* Succinate semialdehyde => Succinate. Succinate semialdehyde + NAD+ + H2O <=> Succinate + NADH + H+ (R00713, EC 1.2.1.16, 1.2.1.24). Catalysed by succinate-semialdehyde dehydrogenase / glutarate-semialdehyde dehydrogenase: C0557_02425, C0557_09435, gabD (C0557_23695); succinate-semialdehyde dehydrogenase: C0557_11415.
* Succinate semialdehyde => Succinate. Succinate semialdehyde + NADP+ + H2O <=> Succinate + NADPH + H+ (R00714, EC 1.2.1.16, 1.2.1.79). Catalysed by succinate-semialdehyde dehydrogenase / glutarate-semialdehyde dehydrogenase: C0557_02425, C0557_09435, gabD; succinate-semialdehyde dehydrogenase: C0557_11415.
* Nicotinate D-ribonucleotide <=> Nicotinate. Nicotinate D-ribonucleotide + Diphosphate + ADP + Orthophosphate <=> Nicotinate + 5-Phospho-alpha-D-ribose 1-diphosphate + ATP + H2O + H+ (R01724, EC 6.3.4.21). Catalysed by nicotinate phosphoribosyltransferase: pncB (C0557_08335).
* Nicotinate D-ribonucleotide => Nicotinate D-ribonucleoside. Nicotinate D-ribonucleotide + H2O <=> Nicotinate D-ribonucleoside + Orthophosphate (R03346, EC 3.1.3.5). Catalysed by 5'-nucleotidase: C0557_06945; 5'/3'-nucleotidase: surE (C0557_16890), C0557_20770; 5'-nucleotidase / UDP-sugar diphosphatase: ushA (C0557_05495).
* Nicotinate D-ribonucleoside <=> Nicotinate. Nicotinate D-ribonucleoside + Orthophosphate <=> Nicotinate + alpha-D-Ribose 1-phosphate + H+ (R02295, EC 2.4.2.1). Catalysed by purine-nucleoside phosphorylase: deoD (C0557_02630).
* Deamino-NAD+ => Nicotinate D-ribonucleotide. Deamino-NAD+ + H2O <=> AMP + Nicotinate D-ribonucleotide (R03004, EC 3.6.1.22, 3.6.1.9). Catalysed by NAD+ diphosphatase: C0557_27685; nucleoside triphosphate diphosphatase: C0557_03805.
* Nicotinamide => Nicotinate. Nicotinamide + H2O <=> Nicotinate + Ammonia (R01268, EC 3.5.1.19). Catalysed by nicotinamidase/pyrazinamidase: C0557_09750.
* NAD+ => Nicotinamide D-ribonucleotide. NAD+ + H2O <=> AMP + Nicotinamide D-ribonucleotide (R00103, EC 3.6.1.22, 3.6.1.9). Catalysed by NAD+ diphosphatase: C0557_27685; nucleoside triphosphate diphosphatase: C0557_03805.
* Nicotinamide D-ribonucleotide <=> NAD+. ATP + Nicotinamide D-ribonucleotide <=> Diphosphate + NAD+ (R00137, EC 2.7.7.1, 2.7.7.18). Catalysed by nicotinate-nucleotide adenylyltransferase: C0557_06820; HTH-type transcriptional regulator, transcriptional repressor of NAD biosynthesis genes: C0557_02650.
* NAD+ => NADP+. ATP + NAD+ <=> ADP + NADP+ (R00104, EC 2.7.1.23). Catalysed by NAD+ kinase: C0557_19250.
* NAD+ <=> NADP+. NADPH + NAD+ <=> NADP+ + NADH (R00112, EC 1.6.1.1). Catalysed by NAD(P) transhydrogenase: C0557_27055.
* NAD+ => Nicotinamide. NAD+ + Histone N6-acetyl-L-lysine + H2O <=> Nicotinamide + Histone-L-lysine + O-Acetyl-ADP-ribose + H+ (R10633, EC 2.3.1.286). Catalysed by NAD-dependent protein deacetylase/lipoamidase: C0557_09365.
* NAD+ => Nicotinamide. NAD+ + Protein N6-acetyl-L-lysine + H2O <=> Nicotinamide + Protein lysine + O-Acetyl-ADP-ribose + H+ (R10634, EC 2.3.1.286). Catalysed by NAD-dependent protein deacetylase/lipoamidase: C0557_09365.
* NAD+ <=> NADP+. NADPH + NAD+ + H+ <=> NADP+ + NADH + H+ (R13176, EC 7.1.1.1). Catalysed by proton-translocating NAD(P)+ transhydrogenase subunit alpha: pntA (C0557_10795); proton-translocating NAD(P)+ transhydrogenase subunit beta: C0557_10800.
* Nicotinamide D-ribonucleotide => Nicotinate D-ribonucleotide. Nicotinamide D-ribonucleotide + H2O <=> Nicotinate D-ribonucleotide + Ammonia (R02322, EC 3.5.1.42). Catalysed by nicotinamide-nucleotide amidase: C0557_19935.
* Nicotinamide D-ribonucleotide => Nicotinamide-beta-riboside. Nicotinamide D-ribonucleotide + H2O <=> Nicotinamide-beta-riboside + Orthophosphate (R02323, EC 3.1.3.5). Catalysed by 5'-nucleotidase: C0557_06945; 5'/3'-nucleotidase: surE, C0557_20770; 5'-nucleotidase / UDP-sugar diphosphatase: ushA.
* Nicotinamide-beta-riboside <=> Nicotinamide. Nicotinamide-beta-riboside + Orthophosphate <=> Nicotinamide + alpha-D-Ribose 1-phosphate (R02294, EC 2.4.2.1). Catalysed by purine-nucleoside phosphorylase: deoD.
* Nicotinamide-beta-riboside => Nicotinamide D-ribonucleotide. ATP + Nicotinamide-beta-riboside <=> ADP + Nicotinamide D-ribonucleotide (R02324, EC 2.7.1.22). Catalysed by HTH-type transcriptional regulator, transcriptional repressor of NAD biosynthesis genes: C0557_02650.

Modules complete in this genome:
* NAD biosynthesis, aspartate => quinolinate => NAD (M00115)
